L-serine biosynthesis in Cloacibacterium normanense

Class: Amino-acid biosynthesis. Proteins placed by automatic annotation (unreviewed entries).

Sub-pathway: L-serine from 3-phospho-D-glycerate
Step 2 of 3: phosphoserine transaminase (EC 2.6.1.52). Genes: serC (BHF72_0116, A0A1E5UDC5)
  O-phospho-L-serine + 2-oxoglutarate = 3-phosphooxypyruvate + L-glutamate [RHEA:14329]
  4-(phosphooxy)-L-threonine + 2-oxoglutarate = (R)-3-hydroxy-2-oxo-4-phosphooxybutanoate + L-glutamate [RHEA:16573]
Step 3 of 3: phosphoserine phosphatase (EC 3.1.3.3). Genes: serB (BHF72_1069, A0A1E5UHQ9)
  O-phospho-D-serine + H2O = D-serine + phosphate [RHEA:24873]
  O-phospho-L-serine + H2O = L-serine + phosphate [RHEA:21208]
